Organism: Rhodospira trueperi. Proteins placed by automatic annotation (unreviewed entries).

Sub-pathway: AMP from IMP
Step 1 of 2: adenylosuccinate synthase (EC 6.3.4.4). Genes: purA (SAMN05421720_105161, A0A1G7BSG5)
  IMP + L-aspartate + GTP = N(6)-(1,2-dicarboxyethyl)-AMP + GDP + phosphate + 2 H(+) [RHEA:15753]
Step 2 of 2: adenylosuccinate lyase (EC 4.3.2.2). Genes: SAMN05421720_104101 (A0A1G7AVJ8)
  (2S)-2-[5-amino-1-(5-phospho-beta-D-ribosyl)imidazole-4-carboxamido]succinate = 5-amino-1-(5-phospho-beta-D-ribosyl)imidazole-4-carboxamide + fumarate [RHEA:23920]
  N(6)-(1,2-dicarboxyethyl)-AMP = fumarate + AMP [RHEA:16853]

Pathway: AMP biosynthesis via de novo pathway (purine metabolism) in Rhodospira trueperi.
